One subsystem of EMBL GEMs Caballeronia telluris, a genome-scale metabolic model of Caballeronia telluris: 3 reactions and 4 genes.
The model file names no subsystems; reactions are grouped by the subsystem or pathway that their identifiers have in BiGG, VMH, KEGG or MetaCyc, so a group may be only a fragment of its pathway.

1. Pyruvate carboxylase, EC 6.4.1.1
   ATP + Bicarbonate + Pyruvate → ADP + H+ + Oxaloacetate + Phosphate  (cytosol)
   Genes: WP_087632759.1

2. Pyruvate dehydrogenase (dihydrolipoamide dehydrogenase) reversible, EC 1.8.1.4
   Nicotinamide adenine dinucleotide + Dihydrolipoamide → H+ + Nicotinamide adenine dinucleotide - reduced + Lipoamide  (cytosol)
   Genes: WP_087631077.1 or WP_087632180.1

3. Oxoglutarate dehydrogenase (lipoamide), EC 1.2.4.2
   2-Oxoglutarate + H+ + Lipoamide ⇌ CO2 + S Succinyldihydrolipoamide  (cytosol)
   Genes: WP_087632178.1

Genes: WP_087632178.1, WP_087632759.1, WP_087631077.1, WP_087632180.1

Subsystem: TCA cycle